EMBL GEMs Sphingobacterium wenxiniae DSM 22789: Transport, extracellular
Organism: Sphingobacterium wenxiniae DSM 22789
42 reactions and 31 genes.
The model file names no subsystems; reactions are grouped by the subsystem or pathway that their identifiers have in BiGG, VMH, KEGG or MetaCyc, so a group may be only a fragment of its pathway.

- Acetaldehyde [extracellular space] <-> Acetaldehyde [cytosol]. Acetaldehyde reversible transport, spontaneous (no gene).
- 2-Oxoglutarate [extracellular space] + H+ [extracellular space] <-> 2-Oxoglutarate [cytosol] + H+ [cytosol]. 2 oxoglutarate reversible transport via symport, encoded by WP_093365993.1.
- L-Alanine [extracellular space] + H+ [extracellular space] <-> L-Alanine [cytosol] + H+ [cytosol]. L alanine reversible transport via proton symport, encoded by WP_093363545.1.
- D Arabinose [extracellular space] <-> D Arabinose [cytosol]. D arabinose reversible transport, no gene assigned.
- L-Arginine [extracellular space] + H+ [extracellular space] -> L-Arginine [cytosol] + H+ [cytosol]. L arganine reversible transport via proton symport, encoded by WP_093363654.1.
- L-Aspartate [extracellular space] + 2 H+ [extracellular space] -> L-Aspartate [cytosol] + 2 H+ [cytosol]. Aspartate transport via proton symport (2 H), encoded by WP_093367353.1.
- Benzoate [extracellular space] <-> Benzoate [cytosol]. Benzoate transport (diffusion), spontaneous (no gene).
- Choline [extracellular space] + H+ [extracellular space] <-> Choline [cytosol] + H+ [cytosol]. Choline transport via proton symport, encoded by WP_093363800.1.
- CO2 [extracellular space] <-> CO2 [cytosol]. CO2 transporter via diffusion, spontaneous (no gene).
- Deoxyadenosine [extracellular space] + H+ [extracellular space] -> Deoxyadenosine [cytosol] + H+ [cytosol]. Deoxyadenosine transport in via proton symport, encoded by WP_093367199.1.
- Deoxycytidine [extracellular space] + H+ [extracellular space] -> Deoxycytidine [cytosol] + H+ [cytosol]. Deoxycytidine transport in via proton symport, encoded by WP_093367199.1.
- Deoxyguanosine [extracellular space] + H+ [extracellular space] -> Deoxyguanosine [cytosol] + H+ [cytosol]. Deoxyguanosine transport in via proton symport, encoded by WP_093367199.1.
- Deoxyinosine [extracellular space] + H+ [extracellular space] -> Deoxyinosine [cytosol] + H+ [cytosol]. Deoxyinosine transport in via proton symport, encoded by WP_093367199.1.
- Deoxyuridine [extracellular space] + H+ [extracellular space] -> Deoxyuridine [cytosol] + H+ [cytosol]. Deoxyuridine transport in via proton symport, encoded by WP_093367199.1.
- Ethanolamine [extracellular space] <-> Ethanolamine [cytosol]. Ethanolamine transport via diffusion  extracellular, no gene assigned.
- L-Fucose [extracellular space] + H+ [extracellular space] <-> L-Fucose [cytosol] + H+ [cytosol]. L-fucose transport via proton symport, encoded by WP_093363439.1.
- Fumarate [extracellular space] + 2 H+ [extracellular space] -> Fumarate [cytosol] + 2 H+ [cytosol]. Fumarate transport via proton symport (2 H), encoded by WP_093367353.1.
- D-Glucose [extracellular space] + H+ [extracellular space] -> D-Glucose [cytosol] + H+ [cytosol]. D-glucose transport in via proton symport, encoded by WP_093364611.1.
- D-Glyceraldehyde [extracellular space] <-> D-Glyceraldehyde [cytosol]. Glyceraldehyde facilitated diffusion, encoded by WP_093363353.1.
- Glycerol [cytosol] <-> Glycerol [extracellular space]. Glycerol transport via channel, encoded by WP_093363353.1.
- Guanosine [extracellular space] + H+ [extracellular space] -> Guanosine [cytosol] + H+ [cytosol]. Guanosine transport in via proton symport, encoded by WP_093367199.1.
- H2O [extracellular space] <-> H2O [cytosol]. H2O transport via diffusion, encoded by WP_093367410.1 (can also be spontaneous).
- Hydrogen sulfide [extracellular space] <-> Hydrogen sulfide [cytosol]. H2St, spontaneous (no gene).
- H+ [extracellular space] + L-Idonate [extracellular space] <-> H+ [cytosol] + L-Idonate [cytosol]. L-idonate transport via proton symport, reversible (EC 3.6.3), encoded by WP_093367413.1.
- H+ [extracellular space] + Potassium [extracellular space] -> H+ [cytosol] + Potassium [cytosol]. Potassium reversible transport  via proton symport, encoded by WP_093365072.1 or (WP_093365071.1 and WP_093365072.1).
- H+ [extracellular space] + Lactose [extracellular space] <-> H+ [cytosol] + Lactose [cytosol]. Lactose transport via proton symport, no gene assigned.
- 2 H+ [extracellular space] + L-Malate [extracellular space] -> 2 H+ [cytosol] + L-Malate [cytosol]. Malate transport via proton symport (2 H), encoded by WP_093367353.1.
- Sodium [cytosol] + H+ [extracellular space] -> H+ [cytosol] + Sodium [extracellular space]. Sodium proton antiporter  HNA is 11, encoded by WP_093363183.1 or WP_093365068.1 or WP_093365486.1 or WP_093365488.1 or WP_093365489.1 or WP_093365491.1 or WP_093365492.1 or WP_093365494.1 or WP_093365495.1 or WP_093367101.1.
- Ammonium [extracellular space] <-> Ammonium [cytosol]. Ammonia reversible transport, encoded by WP_093363372.1 (can also be spontaneous).
- NMN [extracellular space] -> NMN [cytosol]. NMN permease, encoded by WP_093363997.1.
- O2 [extracellular space] <-> O2 [cytosol]. O2 transport  diffusion, spontaneous (no gene).
- H+ [extracellular space] + Phosphate [extracellular space] <-> H+ [cytosol] + Phosphate [cytosol]. Phosphate reversible transport via symport, encoded by WP_093366424.1.
- H+ [extracellular space] + L-Proline [extracellular space] <-> H+ [cytosol] + L-Proline [cytosol]. L proline reversible transport via proton symport, encoded by WP_093365993.1 or WP_093367591.1.
- Sodium [extracellular space] + L-Proline [extracellular space] -> Sodium [cytosol] + L-Proline [cytosol]. Na+/Proline-L symporter, encoded by WP_093365027.1.
- Ornithine [cytosol] + Putrescine [extracellular space] <-> Putrescine [cytosol] + Ornithine [extracellular space]. Putrescine/ornithine antiporter, encoded by WP_093363601.1.
- Pyridoxine [extracellular space] <-> Pyridoxine [cytosol]. Pyridoxine transport via diffusion, no gene assigned.
- Spermidine [cytosol] + H+ [extracellular space] -> H+ [cytosol] + Spermidine [extracellular space]. Spermidine transport out via proton antiport, encoded by WP_093367657.1.
- 2 H+ [extracellular space] + Succinate [extracellular space] -> 2 H+ [cytosol] + Succinate [cytosol]. Succinate transport via proton symport (2 H), encoded by WP_093367353.1.
- H+ [extracellular space] + Succinate [extracellular space] <-> H+ [cytosol] + Succinate [cytosol]. Succinate transport via proton symport, encoded by WP_093363865.1.
- Urea [extracellular space] <-> Urea [cytosol]. Urea transport via facilitate diffusion, encoded by WP_093363353.1.
- H+ [extracellular space] + Uridine [extracellular space] -> H+ [cytosol] + Uridine [cytosol]. Uridine transport in via proton symport, encoded by WP_093367199.1.
- H+ [extracellular space] + Xanthosine [extracellular space] <-> H+ [cytosol] + Xanthosine [cytosol]. Xanthosine transport in via proton symport, encoded by WP_093367199.1.